Organism: Fastidiosipila sanguinis. Proteins placed by automatic annotation (unreviewed entries).

Sub-pathway: D-glyceraldehyde 3-phosphate and glycerone phosphate from D-glucose
Step 1 of 4: hexokinase (EC 2.7.1.1). Genes: C5Q98_06700 (A0A2S0KPG2)
  D-fructose + ATP = D-fructose 6-phosphate + ADP + H(+) [RHEA:16125]
Step 2 of 4: glucose-6-phosphate isomerase (EC 5.3.1.9). Genes: pgi (C5Q98_02845, A0A2S0KMJ3)
  alpha-D-glucose 6-phosphate = beta-D-fructose 6-phosphate [RHEA:11816]
Step 3 of 4: diphosphate--fructose-6-phosphate 1-phosphotransferase (EC 2.7.1.90). Genes: pfp (C5Q98_02245, A0A2S0KM60)
  beta-D-fructose 6-phosphate + diphosphate = beta-D-fructose 1,6-bisphosphate + phosphate + H(+) [RHEA:13613]
Step 3 of 4: 6-phosphofructokinase (EC 2.7.1.11). Genes: pfkA (C5Q98_01905, A0A2S0KLZ3)
  beta-D-fructose 6-phosphate + ATP = beta-D-fructose 1,6-bisphosphate + ADP + H(+) [RHEA:16109]

Sub-pathway: pyruvate from D-glyceraldehyde 3-phosphate
Step 2 of 5: phosphoglycerate kinase (EC 2.7.2.3); triose-phosphate isomerase (EC 5.3.1.1). Genes: pgk (C5Q98_07450, A0A2S0KPV0)
  (2R)-3-phosphoglycerate + ATP = (2R)-3-phospho-glyceroyl phosphate + ADP [RHEA:14801]
  D-glyceraldehyde 3-phosphate = dihydroxyacetone phosphate [RHEA:18585]
Step 3 of 5: phosphoglycerate mutase (2,3-diphosphoglycerate-dependent) (EC 5.4.2.11); phosphoglycerate mutase (2,3-diphosphoglycerate-independent) (EC 5.4.2.12). Genes: C5Q98_01140 (A0A2S0KLN0)
  (2R)-2-phosphoglycerate = (2R)-3-phosphoglycerate [RHEA:15901]
Step 4 of 5: phosphopyruvate hydratase (EC 4.2.1.11). Genes: eno (C5Q98_01180, A0A2S0KLM2)
  (2R)-2-phosphoglycerate = phosphoenolpyruvate + H2O [RHEA:10164]
Step 5 of 5: pyruvate kinase (EC 2.7.1.40). Genes: pyk (C5Q98_03715, A0A2S0KN04)
  pyruvate + ATP = phosphoenolpyruvate + ADP + H(+) [RHEA:18157]

Not placed at a step:
Other members. Genes: C5Q98_00735 (A0A2S0KLF6), C5Q98_03640 (A0A2S0KMV7), C5Q98_07150 (A0A2S0KQ39)

Pathway: glycolysis (carbohydrate degradation) in Fastidiosipila sanguinis.
